One subsystem of EMBL GEMs Lactobacillus nasuensis JCM 17158, a genome-scale metabolic model of Lactobacillus nasuensis JCM 17158: 12 reactions and 9 genes.
The model file names no subsystems; reactions are grouped by the subsystem or pathway that their identifiers have in BiGG, VMH, KEGG or MetaCyc, so a group may be only a fragment of its pathway.

1. Argininosuccinate synthase, EC 6.3.4.5
   L-Aspartate + ATP + L-Citrulline -> AMP + N(omega)-(L-Arginino)succinate + H+ + Diphosphate  (cytosol)
   Genes: WP_054721603.1

2. Argininosuccinate lyase, EC 4.3.2.1
   N(omega)-(L-Arginino)succinate <-> L-Arginine + Fumarate  (cytosol)
   Genes: WP_056950157.1

3. Carbamoyl-phosphate synthase (glutamine-hydrolysing), EC 6.3.5.5
   2 ATP + L-Glutamine + H2O + Bicarbonate -> 2 ADP + Carbamoyl phosphate + L-Glutamate + 2 H+ + Phosphate  (cytosol)
   Genes: WP_054721646.1 and WP_056950650.1

4. Glutamate 5-kinase, EC 2.7.2.11
   ATP + L-Glutamate -> ADP + L-Glutamate 5-phosphate  (cytosol)
   Genes: WP_056951828.1

5. Glutamate-5-semialdehyde dehydrogenase, EC 1.2.1.41
   L-Glutamate 5-phosphate + H+ + NADPH -> L-Glutamate 5-semialdehyde + NADP+ + Phosphate  (cytosol)
   Genes: WP_056951826.1

6. L-glutamate 5-semialdehyde dehydratase (spontaneous)
   L-Glutamate 5-semialdehyde -> 1-Pyrroline-5-carboxylate + H+ + H2O  (cytosol)
   Genes: none (spontaneous)

7. Pyrroline-5-carboxylate reductase, EC 1.5.1.2
   1-Pyrroline-5-carboxylate + 2 H+ + NADPH -> NADP+ + L-Proline  (cytosol)
   Genes: WP_056951176.1

8. Pyrroline-5-carboxylate reductase(nadh), EC 1.5.99.8
   1-Pyrroline-5-carboxylate + 2 H+ + NADH -> NAD+ + L-Proline  (cytosol)
   Genes: WP_056951176.1

9. Glutamate 5 semialdehyde dehydrogenase, EC 1.2.1.41
   L-Glutamate 5-phosphate + H+ + NADH -> L-Glutamate 5-semialdehyde + NAD+ + Phosphate  (cytosol)
   Genes: WP_056951826.1

10. Ornithine Decarboxylase, EC 4.1.1.17
   H+ + Ornithine -> CO2 + Putrescine  (cytosol)
   Genes: WP_056951263.1

11. Succinate-semialdehyde dehydrogenase (NAD), EC 1.2.1.24
   H2O + NAD+ + Succinic semialdehyde -> 2 H+ + NADH + Succinate  (cytosol)
   Genes: WP_056950955.1

12. Succinate-semialdehyde dehydrogenase (NADP), EC 1.2.1.79
   H2O + NADP+ + Succinic semialdehyde -> 2 H+ + NADPH + Succinate  (cytosol)
   Genes: WP_056950955.1

Subsystem: Arginine and proline metabolism